Organism: Oecophyllibacter saccharovorans. Proteins placed by automatic annotation (unreviewed entries).

Sub-pathway: L-threonine from L-aspartate
Step 1 of 5: aspartate kinase (EC 2.7.2.4). Genes: E3202_01970 (A0A506UQW6)
  L-aspartate + ATP = 4-phospho-L-aspartate + ADP [RHEA:23776]
Step 2 of 5: aspartate-semialdehyde dehydrogenase (EC 1.2.1.11). Genes: asd (E3202_04050, A0A506URV4)
  L-aspartate 4-semialdehyde + phosphate + NADP(+) = 4-phospho-L-aspartate + NADPH + H(+) [RHEA:24284]
Step 4 of 5: homoserine kinase (EC 2.7.1.39). Genes: thrB (E3202_02535, A0A506UR45)
  L-homoserine + ATP = O-phospho-L-homoserine + ADP + H(+) [RHEA:13985]
Step 5 of 5: threonine synthase (EC 4.2.3.1). Genes: E3202_00315 (A0A506UQS9)
  O-phospho-L-homoserine + H2O = L-threonine + phosphate [RHEA:10840]

Not placed at a step:
Other members. Genes: E3202_04530 (A0A506UKI1)

Pathway: L-threonine biosynthesis (amino-acid biosynthesis) in Oecophyllibacter saccharovorans.
